Organism: Marinomonas spartinae. Proteins placed by automatic annotation (unreviewed entries).

Sub-pathway: N-formimidoyl-L-glutamate from L-histidine
Step 1 of 3: histidine ammonia-lyase (EC 4.3.1.3). Genes: hutH (MSP8886_03634, A0A1A8TSI5)
  L-histidine = trans-urocanate + NH4(+) [RHEA:21232]
Step 2 of 3: urocanate hydratase (EC 4.2.1.49). Genes: hutU (MSP8886_03635, A0A1A8TQL8)
  4-imidazolone-5-propanoate = trans-urocanate + H2O [RHEA:13101]
Step 3 of 3: imidazolonepropionase (EC 3.5.2.7). Genes: hutI (MSP8886_03633, A0A1A8TQL3)
  4-imidazolone-5-propanoate + H2O = N-formimidoyl-L-glutamate [RHEA:23660]

Pathway: L-histidine degradation into L-glutamate (amino-acid degradation) in Marinomonas spartinae.
